Menaquinone biosynthesis in Thioalkalivibrio denitrificans

Class: Quinol/quinone metabolism. Proteins placed by automatic annotation (unreviewed entries).

Sub-pathway: menaquinol from 1,4-dihydroxy-2-naphthoate
Step 2 of 2: demethylmenaquinone methyltransferase (EC 2.1.1.163); 2-methoxy-6-polyprenyl-1,4-benzoquinol methylase (EC 2.1.1.201). Genes: ubiE (B1C78_11535, A0A1V3NEL7)
  a 2-demethylmenaquinol + S-adenosyl-L-methionine = a menaquinol + S-adenosyl-L-homocysteine + H(+) [RHEA:42640]
  a 2-methoxy-6-(all-trans-polyprenyl)benzene-1,4-diol + S-adenosyl-L-methionine = a 5-methoxy-2-methyl-3-(all-trans-polyprenyl)benzene-1,4-diol + S-adenosyl-L-homocysteine + H(+) [RHEA:28286]

Not placed at a step:
Other members. Genes: B1C78_14375 (A0A1V3NC88)
